# Thyroid hormone synthesis - Phyllostomus hastatus (greater spear-nosed bat)
KEGG pathway phas04918
Organism: Phyllostomus hastatus (greater spear-nosed bat) (Eukaryotes > Animals > Mammals > Chiroptera)
Projected from a reference pathway through KEGG orthologs, so not all of it need apply to this organism.
Class: Organismal Systems > Endocrine system

## Interactions and regulation (reference wiring, genes placed by orthology)
* TSHB/CGA activates TSHR.
* TSHR activates GNAS/123815116 [GNAS] and 123819693 [GNAQ].
* 123819693 [GNAQ] activates PLCB2 group (PLCB2, PLCB1, PLCB4, PLCB3).
* PLCB2 group activates Diacylglycerol and D-myo-Inositol 1,4,5-trisphosphate.
* D-myo-Inositol 1,4,5-trisphosphate activates ITPR1/ITPR2/ITPR3.
* Diacylglycerol activates PRKCA/PRKCB/PRKCG.
* PRKCA/PRKCB/PRKCG activates PAX8 and CREB1 group (CREB1, ATF2, ATF4, CREB3L4, CREB3L1, CREB3L3, CREB3, CREB3L2, CREB5, ATF6B).
* CREB1 group induces expression of TG.
* PAX8 induces expression of TG.
* GNAS/123815116 [GNAS] activates ADCY1 group (ADCY1, ADCY2, ADCY3, ADCY4, ADCY5, ADCY6, ADCY7, ADCY8, ADCY9).
* ADCY1 group activates 3',5'-Cyclic AMP.
* 3',5'-Cyclic AMP activates PRKACB/PRKACA.
* PRKACB/PRKACA activates PAX8 and CREB1 group.
* ASGR1/ASGR2 binds TG.
* DUOXA2 activates DUOX2/DUOX1.
* 3-Iodo-L-tyrosine binds TG.
* 3,5-Diiodo-L-tyrosine binds TG.
* Triiodothyronine binds TG.
* Thyroxine binds TG.
* LRP2 binds TG.

## Genes
* GSR (123807738): glutathione reductase, mitochondrial [K00383; EC 1.8.1.7]
* TPO (123822481): LOW QUALITY PROTEIN: thyroid peroxidase [K00431; EC 1.11.1.8]
* GPX3 (123806123): glutathione peroxidase 3 [K00432; EC 1.11.1.9]
* GPX2 (123808652): glutathione peroxidase 2 [K00432; EC 1.11.1.9]
* GPX8 (123819532): probable glutathione peroxidase 8 [K00432; EC 1.11.1.9]
* GPX1 (123830379): glutathione peroxidase 1 [K00432; EC 1.11.1.9]
* GPX7 (123831248): glutathione peroxidase 7 [K00432; EC 1.11.1.9]
* ATP1A1 (123804299): sodium/potassium-transporting ATPase subunit alpha-1 isoform X1 [K01539; EC 7.2.2.13]
* ATP1A3 (123818256): sodium/potassium-transporting ATPase subunit alpha-3 [K01539; EC 7.2.2.13]
* ATP1A2 (123820560): sodium/potassium-transporting ATPase subunit alpha-2 [K01539; EC 7.2.2.13]
* 123820599: sodium/potassium-transporting ATPase subunit alpha [K01539; EC 7.2.2.13]
* ATP1B2 (123809424): sodium/potassium-transporting ATPase subunit beta-2 isoform X1 [K01540]
* ATP1B3 (123814582): sodium/potassium-transporting ATPase subunit beta-3 [K01540]
* ATP1B1 (123818387): sodium/potassium-transporting ATPase subunit beta-1 [K01540]
* ATP1B4 (123827776): protein ATP1B4 isoform X1 [K01540]
* PRKCA (123817558): protein kinase C alpha type [K02677; EC 2.7.11.13]
* TSHR (123808451): thyrotropin receptor [K04249]
* PRKACB (123816440): cAMP-dependent protein kinase catalytic subunit beta isoform X1 [K04345; EC 2.7.11.11]
* PRKACA (123828245): cAMP-dependent protein kinase catalytic subunit alpha [K04345; EC 2.7.11.11]
* ATF4 (123816126): cyclic AMP-dependent transcription factor ATF-4 [K04374]
* ATF2 (123808666): cyclic AMP-dependent transcription factor ATF-2 isoform X1 [K04450]
* 123815116: guanine nucleotide-binding protein G(s) subunit alpha [K04632]
* GNAS (123815292): guanine nucleotide-binding protein G(s) subunit alpha isoforms XLas isoform X1 [K04632]
* 123819693: guanine nucleotide-binding protein G(q) subunit alpha [K04634]
* ITPR1 (123830469): inositol 1,4,5-trisphosphate receptor type 1 isoform X1 [K04958]
* ITPR2 (123812354): inositol 1,4,5-trisphosphate receptor type 2 [K04959]
* ITPR3 (123815944): inositol 1,4,5-trisphosphate receptor type 3 isoform X1 [K04960]
* TSHB (123804754): thyrotropin subunit beta [K05251]
* PLCB2 (123808665): 1-phosphatidylinositol 4,5-bisphosphate phosphodiesterase beta-2 isoform X1 [K05858; EC 3.1.4.11]
* PLCB1 (123814755): 1-phosphatidylinositol 4,5-bisphosphate phosphodiesterase beta-1 isoform X1 [K05858; EC 3.1.4.11]
* PLCB4 (123814917): 1-phosphatidylinositol 4,5-bisphosphate phosphodiesterase beta-4 isoform X1 [K05858; EC 3.1.4.11]
* PLCB3 (123829335): 1-phosphatidylinositol 4,5-bisphosphate phosphodiesterase beta-3 [K05858; EC 3.1.4.11]
* CREB1 (123828120): cyclic AMP-responsive element-binding protein 1 isoform X1 [K05870]
* LRP2 (123832739): low-density lipoprotein receptor-related protein 2 isoform X1 [K06233]
* ADCY1 (123811468): adenylate cyclase type 1 isoform X1 [K08041; EC 4.6.1.1]
* ADCY2 (123824963): adenylate cyclase type 2 [K08042; EC 4.6.1.1]
* ADCY3 (123822448): adenylate cyclase type 3 isoform X1 [K08043; EC 4.6.1.1]
* ADCY4 (123820487): adenylate cyclase type 4 isoform X1 [K08044; EC 4.6.1.1]
* ADCY5 (123826843): adenylate cyclase type 5 isoform X1 [K08045; EC 4.6.1.1]
* ADCY6 (123812947): adenylate cyclase type 6 [K08046; EC 4.6.1.1]
* ADCY7 (123805699): adenylate cyclase type 7 isoform X1 [K08047; EC 4.6.1.1]
* ADCY8 (123833093): adenylate cyclase type 8 [K08048; EC 4.6.1.1]
* ADCY9 (123807136): adenylate cyclase type 9 [K08049; EC 4.6.1.1]
* CANX (123810236): calnexin [K08054]
* CGA (123822019): glycoprotein hormones alpha chain [K08522]
* CREB5 (123811809): cyclic AMP-responsive element-binding protein 5 isoform X1 [K09047]
* CREB3L4 (123804840): cyclic AMP-responsive element-binding protein 3-like protein 4 [K09048]
* CREB3L1 (123810038): cyclic AMP-responsive element-binding protein 3-like protein 1 isoform X1 [K09048]
* CREB3L3 (123813639): cyclic AMP-responsive element-binding protein 3-like protein 3 isoform X1 [K09048]
* CREB3 (123819667): cyclic AMP-responsive element-binding protein 3 isoform X1 [K09048]
* CREB3L2 (123829665): cyclic AMP-responsive element-binding protein 3-like protein 2 isoform X1 [K09048]
* ATF6B (123810486): cyclic AMP-dependent transcription factor ATF-6 beta isoform X1 [K09049]
* PAX8 (123812093): paired box protein Pax-8 isoform X1 [K09293]
* NKX2-1 (123825303): homeobox protein Nkx-2.1 [K09342]
* FOXE1 (123820263): forkhead box protein E1 [K09398]
* FOXE3 (123831304): forkhead box protein E3 [K09398]
* HSP90B1 (123810694): endoplasmin [K09487]
* HSPA5 (123823431): endoplasmic reticulum chaperone BiP [K09490; EC 5.6.1.10]
* PDIA4 (123815629): protein disulfide-isomerase A4 [K09582; EC 5.3.4.1]
* ASGR1 (123809251): asialoglycoprotein receptor 1 [K10063]
* ASGR2 (123809249): asialoglycoprotein receptor 2 [K10064]
* TG (123833139): thyroglobulin [K10809]
* DUOX2 (123808383): LOW QUALITY PROTEIN: dual oxidase 2 [K13411; EC 1.6.3.1, 1.11.1.-]
* DUOX1 (123808384): LOW QUALITY PROTEIN: dual oxidase 1 [K13411; EC 1.6.3.1, 1.11.1.-]
* SLC5A5 (123828421): sodium/iodide cotransporter [K14385]
* SLC26A4 (123811043): pendrin isoform X1 [K14702]
* ALB (123831134): serum albumin [K16141]
* IYD (123821741): iodotyrosine deiodinase [K17231; EC 1.21.1.1]
* DUOXA2 (123808386): dual oxidase maturation factor 2 [K17232]
* PRKCB (123825494): protein kinase C beta type isoform X1 [K19662; EC 2.7.11.13]
* PRKCG (123824140): protein kinase C gamma type [K19663; EC 2.7.11.13]
* TTR (123826167): transthyretin [K20731]
* SERPINA7 (123805156): thyroxine-binding globulin [K20734]
